# Glycerophospholipid metabolism - Macrococcus psychrotolerans
KEGG pathway mpsh00564
Organism: Macrococcus psychrotolerans (Prokaryotes > Bacteria > Bacilli > Macrococcus)
Projected from a reference pathway through KEGG orthologs, so not all of it need apply to this organism.
Only part of this genome's gene assignments is listed here.
Class: Metabolism > Lipid metabolism

Reactions
Phosphatidate => CDP-diacylglycerol. CTP + Phosphatidate <=> Diphosphate + CDP-diacylglycerol (R01799, EC 2.7.7.41). Catalysed by phosphatidate cytidylyltransferase: QA539_04685.
1,2-Diacyl-sn-glycerol => Phosphatidate. ATP + 1,2-Diacyl-sn-glycerol <=> ADP + Phosphatidate (R02240, EC 2.7.1.107). Catalysed by diacylglycerol kinase (ATP): QA539_08670.
sn-Glycero-3-phosphocholine => sn-Glycerol 3-phosphate + Choline. sn-Glycero-3-phosphocholine + H2O <=> Choline + sn-Glycerol 3-phosphate (R01030, EC 3.1.4.46). Catalysed by glycerophosphoryl diester phosphodiesterase: QA539_04120, QA539_06015, QA539_07245.
1-Acyl-sn-glycerol 3-phosphate => Phosphatidate. Phosphatidate + CoA <=> 1-Acyl-sn-glycerol 3-phosphate + Acyl-CoA (R02241, EC 2.3.1.51). Catalysed by 1-acyl-sn-glycerol-3-phosphate acyltransferase: QA539_05560, QA539_07300.
sn-Glycerol 3-phosphate <=> Glycerone phosphate. sn-Glycerol 3-phosphate + FAD <=> Glycerone phosphate + FADH2 (R00848, EC 1.1.5.3). Catalysed by glycerol-3-phosphate dehydrogenase: QA539_04940.
sn-Glycerol 3-phosphate => CDP-glycerol. CTP + sn-Glycerol 3-phosphate <=> Diphosphate + CDP-glycerol (R00856, EC 2.7.7.39). Catalysed by glycerol-3-phosphate cytidylyltransferase: tagD (QA539_03670).
sn-Glycerol 3-phosphate => 1-Acyl-sn-glycerol 3-phosphate. Acyl phosphate + sn-Glycerol 3-phosphate <=> 1-Acyl-sn-glycerol 3-phosphate + Orthophosphate (R12241, EC 2.3.1.275). Catalysed by acyl phosphate:glycerol-3-phosphate acyltransferase: plsY (QA539_05175).
sn-Glycero-3-phosphoethanolamine => Ethanolamine + sn-Glycerol 3-phosphate. sn-Glycero-3-phosphoethanolamine + H2O <=> Ethanolamine + sn-Glycerol 3-phosphate (R01470, EC 3.1.4.46). Catalysed by glycerophosphoryl diester phosphodiesterase: QA539_04120, QA539_06015, QA539_07245.
CDP-diacylglycerol => Phosphatidylglycerophosphate. CDP-diacylglycerol + sn-Glycerol 3-phosphate <=> CMP + Phosphatidylglycerophosphate (R01801, EC 2.7.8.5). Catalysed by CDP-diacylglycerol---glycerol-3-phosphate 3-phosphatidyltransferase: pgsA (QA539_04835).
Phosphatidylglycerol => Cardiolipin. 2 Phosphatidylglycerol <=> Cardiolipin + Glycerol (R07390, EC 2.7.8.-). Catalysed by cardiolipin synthase A/B: cls (QA539_09370).

Other genes on the map
QA539_07500: alpha/beta hydrolase [K01048; EC 3.1.1.5]
